Isopentenyl diphosphate biosynthesis via DXP pathway in Calditerricola satsumensis

Class: Isoprenoid biosynthesis. Proteins placed by automatic annotation (unreviewed entries).

Sub-pathway: isopentenyl diphosphate from 1-deoxy-D-xylulose 5-phosphate
Step 1 of 6: 1-deoxy-D-xylulose-5-phosphate reductoisomerase (EC 1.1.1.267). Genes: dxr2 (GCM10007043_12000, A0A8J3BF58)
  2-C-methyl-D-erythritol 4-phosphate + NADP(+) = 1-deoxy-D-xylulose 5-phosphate + NADPH + H(+) [RHEA:13717]
Step 2 of 6: 2-C-methyl-D-erythritol 4-phosphate cytidylyltransferase (EC 2.7.7.60). Genes: ispD (GCM10007043_19310, A0A8J3FCB6)
  2-C-methyl-D-erythritol 4-phosphate + CTP + H(+) = 4-CDP-2-C-methyl-D-erythritol + diphosphate [RHEA:13429]
Step 3 of 6: 4-(cytidine 5'-diphospho)-2-C-methyl-D-erythritol kinase (EC 2.7.1.148). Genes: ispE (GCM10007043_23340, A0A8J3BGD3)
  4-CDP-2-C-methyl-D-erythritol + ATP = 4-CDP-2-C-methyl-D-erythritol 2-phosphate + ADP + H(+) [RHEA:18437]
Step 4 of 6: 2-C-methyl-D-erythritol 2,4-cyclodiphosphate synthase (EC 4.6.1.12). Genes: ispF (GCM10007043_19320, A0A8J3BAQ0)
  4-CDP-2-C-methyl-D-erythritol 2-phosphate = 2-C-methyl-D-erythritol 2,4-cyclic diphosphate + CMP [RHEA:23864]
Step 5 of 6: (E)-4-hydroxy-3-methylbut-2-enyl-diphosphate synthase (flavodoxin) (EC 1.17.7.3). Genes: ispG (GCM10007043_11980, A0A8J3B6M9)
  (2E)-4-hydroxy-3-methylbut-2-enyl diphosphate + oxidized [flavodoxin] + H2O + 2 H(+) = 2-C-methyl-D-erythritol 2,4-cyclic diphosphate + reduced [flavodoxin] [RHEA:43604]
Step 6 of 6: 4-hydroxy-3-methylbut-2-enyl diphosphate reductase (EC 1.17.7.4). Genes: ispH (GCM10007043_20330, A0A8J3B9V0)
  isopentenyl diphosphate + 2 oxidized [2Fe-2S]-[ferredoxin] + H2O = (2E)-4-hydroxy-3-methylbut-2-enyl diphosphate + 2 reduced [2Fe-2S]-[ferredoxin] + 2 H(+) [RHEA:24488]
  dimethylallyl diphosphate + 2 oxidized [2Fe-2S]-[ferredoxin] + H2O = (2E)-4-hydroxy-3-methylbut-2-enyl diphosphate + 2 reduced [2Fe-2S]-[ferredoxin] + 2 H(+) [RHEA:24825]
